Organism: Physcomitrium patens
Source: MapMan bin assignment (PLAZA 5.0)

Genes assigned to this bin (2):
- LOC112284627 (protein TIC 55, chloroplastic)
- LOC112288693 (protein TIC 55, chloroplastic)

MapMan bin: Protein translocation > chloroplast > inner envelope TIC translocation system > redox regulon complex > component Tic55
Identifier: 23.1.3.5.2
Parent bin: Protein translocation > chloroplast > inner envelope TIC translocation system > redox regulon complex
